GMP biosynthesis in Gordonia crocea

Class: Purine metabolism. Proteins placed by automatic annotation (unreviewed entries).

Sub-pathway: GMP from XMP (L-Gln route)
Step 1 of 1: GMP synthase (glutamine-hydrolyzing) (EC 6.3.5.2). Genes: guaA (nbrc107697_13110, A0A7I9UWF2)
  XMP + L-glutamine + ATP + H2O = GMP + L-glutamate + AMP + diphosphate + 2 H(+) [RHEA:11680]
